Pathway: HIF-1 signaling pathway - Pteropus alecto (black flying fox)
KEGG pathway pale04066
Organism: Pteropus alecto (black flying fox) (Eukaryotes > Animals > Mammals > Chiroptera)
Derived from the reference map by orthology, which does not show that the pathway is active here.
Class: Environmental Information Processing > Signal transduction

Hypoxia-inducible factor 1 (HIF-1) is a transcription factor that functions as a master regulator of oxygen homeostasis. It consists of two subunits: an inducibly-expressed HIF-1alpha subunit and a constitutively-expressed HIF-1beta subunit. Under normoxia, HIF-1 alpha undergoes hydroxylation at specific prolyl residues which leads to an immediate ubiquitination and subsequent proteasomal degradation of the subunit. In contrast, under hypoxia, HIF-1 alpha subunit becomes stable and interacts with coactivators such as p300/CBP to modulate its transcriptional activity. Eventually, HIF-1 acts as a master regulator of numerous hypoxia-inducible genes under hypoxic conditions. The target genes of HIF-1 encode proteins that increase O2 delivery and mediate adaptive responses to O2 deprivation. Despite its name, HIF-1 is induced not only in response to reduced oxygen availability but also by other stimulants, such as nitric oxide, or various growth factors.

## Interactions and regulation (reference wiring, genes placed by orthology)
  Key: -> activation, -| inhibition, => induced expression, =| repressed expression, --- binding, -+- dissociation, ..> indirect effect, -/- lost interaction, ... state change.
  IL6 -> IL6R
  IL6R -> STAT3 (indirect effect)
  STAT3 => HIF1A
  IFNG -> IFNGR1/IFNGR2
  IFNGR1/IFNGR2 -> RELA/NFKB1 (indirect effect)
  RELA/NFKB1 => HIF1A
  EGF/IGF1/102881117 [INS] -> INSR group (INSR, EGFR, IGF1R, ERBB2)
  INSR group -> MAP2K1/MAP2K2; PIK3CB group (PIK3CB, PIK3CA, PIK3CD, PIK3R1, PIK3R2, 102891637 [PIK3R1_2_3]) (indirect effect)
  MAP2K1/MAP2K2 -> MAPK3/MAPK1
  MAPK3/MAPK1 -> MKNK2/MKNK1
  MAPK3/MAPK1 -| EIF4EBP1
  MKNK2/MKNK1 -> EIF4E2/EIF4E/EIF4E1B
  EIF4EBP1 -| EIF4E2/EIF4E/EIF4E1B
  PIK3CB group -> AKT3/AKT1/AKT2
  AKT3/AKT1/AKT2 -> MTOR (indirect effect)
  MTOR -> RPS6KB1/RPS6KB2
  MTOR -| EIF4EBP1
  RPS6KB1/RPS6KB2 -> RPS6
  Lipopolysaccharide -> TLR4
  TLR4 -> RELA/NFKB1 (indirect effect)
  the complex of 102884716 [VHL] + RBX1 + ELOB + ELOC -| HIF1A (ubiquitination)
  Nitric oxide -| EGLN2/EGLN3/EGLN1
  EGLN2/EGLN3/EGLN1 -> HIF1A
  Oxygen -> EGLN2/EGLN3/EGLN1
  Fe2+ -> EGLN2/EGLN3/EGLN1
  the complex of ARNT + EP300/CREBBP + HIF1A => TIMP1; LTBR; EPO; 102882618 [TF]/102887649 [TF]; TFRC; VEGFA; FLT1/112469042 [FLT1]; EGF; SERPINE1; ANGPT1/ANGPT2/ANGPT4; TEK; EDN1; NOS2; NOS3; HMOX1; NPPA; SLC2A1; PDK1; HK3 group (HK3, HK2, HKDC1, HK1); PFKP/PFKM/PFKL; GAPDH/102888479 [GAPDH]/102890114 [GAPDH]; ALDOA/ALDOC/ALDOB; PGK2/PGK1; PFKFB3; LDHA group (LDHA, LDHB, LDHAL6B, 102887989 [LDH]); BCL2; CDKN1A/CDKN1B; ENO3/ENO1/ENO2
  Ascorbate -> EGLN2/EGLN3/EGLN1
  2-Oxoglutarate -> EGLN2/EGLN3/EGLN1
  CYBB -> Superoxide
  Superoxide -> PLCG1/PLCG2
  PLCG1/PLCG2 -> Diacylglycerol; D-myo-Inositol 1,4,5-trisphosphate
  Diacylglycerol -> PRKCA/PRKCB/PRKCG
  PRKCA/PRKCB/PRKCG -> MTOR
  PRKCA/PRKCB/PRKCG -| EGLN2/EGLN3/EGLN1
  Calcium cation -> CAMK2D group (CAMK2D, CAMK2A, CAMK2B, CAMK2G)
  CAMK2D group -> EP300/CREBBP
  PDK1 -| PDHA1/PDHA2/PDHB (phosphorylation)

## Genes
  IFNGR2 (102877930): interferon gamma receptor 2 [K05133]
  IL6R (102878027): interleukin-6 receptor subunit alpha [K05055]
  HK3 (102878115): hexokinase-3 [K00844; EC 2.7.1.1]
  RELA (102878395): transcription factor p65 [K04735]
  NOS2 (102878456): nitric oxide synthase, inducible [K13241; EC 1.14.13.39]
  ANGPT2 (102878662): angiopoietin-2 [K05466]
  MAP2K2 (102879034): dual specificity mitogen-activated protein kinase kinase 2 [K04369; EC 2.7.12.2]
  PIK3R1 (102879163): phosphatidylinositol 3-kinase regulatory subunit alpha isoform X1 [K02649]
  PGK2 (102879315): phosphoglycerate kinase 2 [K00927; EC 2.7.2.3]
  AKT3 (102879337): RAC-gamma serine/threonine-protein kinase isoform X1 [K04456; EC 2.7.11.1]
  INSR (102879346): insulin receptor [K04527; EC 2.7.10.1]
  PIK3R2 (102879453): phosphatidylinositol 3-kinase regulatory subunit beta [K02649]
  PGK1 (102879510): phosphoglycerate kinase 1 [K00927; EC 2.7.2.3]
  NOS3 (102879945): nitric oxide synthase, endothelial isoform X1 [K13242; EC 1.14.13.39]
  SERPINE1 (102880028): plasminogen activator inhibitor 1 [K03982]
  CDKN1B (102880085): cyclin-dependent kinase inhibitor 1B [K06624]
  PIK3CB (102880320): phosphatidylinositol 4,5-bisphosphate 3-kinase catalytic subunit beta isoform [K00922; EC 2.7.1.153]
  HMOX1 (102880347): LOW QUALITY PROTEIN: heme oxygenase 1 [K00510; EC 1.14.14.18]
  PRKCB (102880663): protein kinase C beta type [K19662; EC 2.7.11.13]
  NFKB1 (102880692): nuclear factor NF-kappa-B p105 subunit isoform X1 [K02580]
  CAMK2D (102880869): calcium/calmodulin-dependent protein kinase type II subunit delta [K04515; EC 2.7.11.17]
  EP300 (102881042): histone acetyltransferase p300 [K04498; EC 2.3.1.48]
  102881117: insulin [K04526]
  NPPA (102881128): natriuretic peptides A [K12334]
  EIF4EBP1 (102881655): eukaryotic translation initiation factor 4E-binding protein 1 [K07205]
  EGLN2 (102881942): egl nine homolog 2 isoform X2 [K09592; EC 1.14.11.29]
  IFNG (102882436): interferon gamma precursor [K04687]
  PDHA1 (102882467): pyruvate dehydrogenase E1 component subunit alpha, somatic form, mitochondrial [K00161; EC 1.2.4.1]
  102882618: inhibitor of carbonic anhydrase-like [K14736]
  PLCG2 (102883128): 1-phosphatidylinositol 4,5-bisphosphate phosphodiesterase gamma-2 [K05859; EC 3.1.4.11]
  EPO (102883166): erythropoietin [K05437]
  MKNK2 (102883519): MAP kinase-interacting serine/threonine-protein kinase 2 [K04372; EC 2.7.11.1]
  PDK1 (102883688): pyruvate dehydrogenase (acetyl-transferring) kinase isozyme 1, mitochondrial isoform X1 [K12077; EC 2.7.11.2]
  STAT3 (102884374): LOW QUALITY PROTEIN: signal transducer and activator of transcription 3 [K04692]
  102884716: von Hippel-Lindau disease tumor supressor [K03871]
  PDHB (102884762): pyruvate dehydrogenase E1 component subunit beta, mitochondrial [K00162; EC 1.2.4.1]
  MTOR (102885092): serine/threonine-protein kinase mTOR [K07203; EC 2.7.11.1]
  AKT1 (102885144): RAC-alpha serine/threonine-protein kinase isoform X1 [K04456; EC 2.7.11.1]
  ERBB2 (102885300): LOW QUALITY PROTEIN: receptor tyrosine-protein kinase erbB-2 [K05083; EC 2.7.10.1]
  SLC2A1 (102885620): solute carrier family 2, facilitated glucose transporter member 1 [K07299]
  ARNT (102885691): aryl hydrocarbon receptor nuclear translocator isoform X1 [K09097]
  MAPK3 (102885749): mitogen-activated protein kinase 3 [K04371; EC 2.7.11.24]
  IGF1R (102885962): insulin-like growth factor 1 receptor [K05087; EC 2.7.10.1]
  PFKP (102886089): ATP-dependent 6-phosphofructokinase, platelet type isoform X3 [K00850; EC 2.7.1.11]
  CREBBP (102886172): LOW QUALITY PROTEIN: CREB-binding protein [K04498; EC 2.3.1.48]
  LTBR (102886421): tumor necrosis factor receptor superfamily member 3 isoform X3 [K03159]
  ANGPT1 (102886671): angiopoietin-1 isoform X2 [K05465]
  EGLN3 (102886969): egl nine homolog 3 [K09592; EC 1.14.11.29]
  PRKCA (102887078): protein kinase C alpha type [K02677; EC 2.7.11.13]
  CYBB (102887189): NADPH oxidase 2 [K21421; EC 1.-.-.-]
  102887649: LOW QUALITY PROTEIN: serotransferrin [K14736]
  LDHA (102887737): L-lactate dehydrogenase A chain [K00016; EC 1.1.1.27]
  102887989: LOW QUALITY PROTEIN: L-lactate dehydrogenase C chain [K00016; EC 1.1.1.27]
  IFNGR1 (102888010): interferon gamma receptor 1 [K05132]
  CAMK2A (102888385): calcium/calmodulin-dependent protein kinase type II subunit alpha isoform X1 [K04515; EC 2.7.11.17]
  GAPDH (102888425): glyceraldehyde-3-phosphate dehydrogenase [K00134; EC 1.2.1.12]
  102888479: LOW QUALITY PROTEIN: glyceraldehyde-3-phosphate dehydrogenase-like [K00134; EC 1.2.1.12]
  ANGPT4 (102888856): angiopoietin-4 isoform X1 [K05467]
  PRKCG (102888961): protein kinase C gamma type [K19663; EC 2.7.11.13]
  CAMK2B (102888982): calcium/calmodulin-dependent protein kinase type II subunit beta [K04515; EC 2.7.11.17]
  PIK3CA (102889227): phosphatidylinositol 4,5-bisphosphate 3-kinase catalytic subunit alpha isoform [K00922; EC 2.7.1.153]
  RPS6KB1 (102889369): ribosomal protein S6 kinase beta-1 isoform X1 [K04688; EC 2.7.11.1]
  PIK3CD (102889576): LOW QUALITY PROTEIN: phosphatidylinositol 4,5-bisphosphate 3-kinase catalytic subunit delta isoform [K00922; EC 2.7.1.153]
  102890114: LOW QUALITY PROTEIN: glyceraldehyde-3-phosphate dehydrogenase-like [K00134; EC 1.2.1.12]
  IGF1 (102890331): insulin-like growth factor I isoform X3 [K05459]
  VEGFA (102890394): vascular endothelial growth factor A isoform X2 [K05448]
  ENO3 (102890922): beta-enolase isoform X1 [K01689; EC 4.2.1.11]
  LDHB (102891052): L-lactate dehydrogenase B chain [K00016; EC 1.1.1.27]
  FLT1 (102891095): vascular endothelial growth factor receptor 1 isoform X2 [K05096; EC 2.7.10.1]
  RPS6KB2 (102891214): ribosomal protein S6 kinase beta-2 isoform X1 [K04688; EC 2.7.11.1]
  ENO1 (102891220): alpha-enolase [K01689; EC 4.2.1.11]
  ALDOA (102891379): fructose-bisphosphate aldolase A isoform X1 [K01623; EC 4.1.2.13]
  EGF (102891552): pro-epidermal growth factor isoform X1 [K04357]
  RPS6 (102891633): 40S ribosomal protein S6 [K02991]
  102891637: phosphoinositide-3-kinase regulatory subunit alpha/beta/delta [K02649]
  PFKFB3 (102892155): 6-phosphofructo-2-kinase/fructose-2, 6-bisphosphatase 3 [K01103; EC 2.7.1.105, 3.1.3.46]
  HK2 (102892478): LOW QUALITY PROTEIN: hexokinase-2 [K00844; EC 2.7.1.1]
  RBX1 (102893437): E3 ubiquitin-protein ligase RBX1 [K03868; EC 2.3.2.32]
  EGFR (102893495): epidermal growth factor receptor [K04361; EC 2.7.10.1]
  PFKM (102893676): ATP-dependent 6-phosphofructokinase, muscle type isoform X1 [K00850; EC 2.7.1.11]
  CDKN1A (102894049): cyclin-dependent kinase inhibitor 1 [K06625]
  EPAS1 (102894133): endothelial PAS domain-containing protein 1 isoform X1 [K09095]
  TFRC (102894294): transferrin receptor protein 1 [K06503]
  ALDOC (102894364): fructose-bisphosphate aldolase C isoform X1 [K01623; EC 4.1.2.13]
  HKDC1 (102894665): putative hexokinase HKDC1 isoform X1 [K00844; EC 2.7.1.1]
  EGLN1 (102894690): egl nine homolog 1 [K09592; EC 1.14.11.29]
  TEK (102894883): angiopoietin-1 receptor [K05121; EC 2.7.10.1]
  PFKL (102894946): ATP-dependent 6-phosphofructokinase, liver type [K00850; EC 2.7.1.11]
  EIF4E2 (102894970): eukaryotic translation initiation factor 4E type 2 [K03259]
  LDHAL6B (102895089): L-lactate dehydrogenase A-like 6B [K00016; EC 1.1.1.27]
  ENO2 (102895152): gamma-enolase [K01689; EC 4.2.1.11]
  EDN1 (102895320): endothelin-1 [K16366]
  MAPK1 (102895390): mitogen-activated protein kinase 1 [K04371; EC 2.7.11.24]
  ELOC (102895455): elongin-C [K03872]
  ELOB (102895498): elongin-B [K03873]
  CUL2 (102895656): cullin-2 isoform X2 [K03870]
  IL6 (102895746): interleukin-6 [K05405]
  CAMK2G (102896030): calcium/calmodulin-dependent protein kinase type II subunit gamma [K04515; EC 2.7.11.17]
  PLCG1 (102896228): 1-phosphatidylinositol 4,5-bisphosphate phosphodiesterase gamma-1 isoform X1 [K01116; EC 3.1.4.11]
  BCL2 (102896443): apoptosis regulator Bcl-2 [K02161]
  ALDOB (102896691): fructose-bisphosphate aldolase B [K01623; EC 4.1.2.13]
  MAP2K1 (102897122): dual specificity mitogen-activated protein kinase kinase 1 isoform X1 [K04368; EC 2.7.12.2]
  PDHA2 (102897181): pyruvate dehydrogenase E1 component subunit alpha, testis-specific form, mitochondrial isoform X1 [K00161; EC 1.2.4.1]
  HIF1A (102897284): hypoxia-inducible factor 1-alpha [K08268]
  TLR4 (102897365): toll-like receptor 4 precursor [K10160]
  AKT2 (102898305): LOW QUALITY PROTEIN: RAC-beta serine/threonine-protein kinase [K04456; EC 2.7.11.1]
  TIMP1 (102898399): metalloproteinase inhibitor 1 [K16451]
  MKNK1 (102898528): MAP kinase-interacting serine/threonine-protein kinase 1 [K04372; EC 2.7.11.1]
  EIF4E (102898578): eukaryotic translation initiation factor 4E [K03259]
  EIF4E1B (102898723): eukaryotic translation initiation factor 4E type 1B [K03259]
  HK1 (102898766): LOW QUALITY PROTEIN: hexokinase-1 [K00844; EC 2.7.1.1]
  112469042: vascular endothelial growth factor receptor kdr-like [K05096; EC 2.7.10.1]

## Compounds on the reference map, across all species
ATP; Oxygen; Pyruvate; Acetyl-CoA; 2-Oxoglutarate; D-Glucose; Ascorbate; Calcium cation; Diacylglycerol; (S)-Lactate; Lipopolysaccharide; Nitric oxide; Superoxide; D-myo-Inositol 1,4,5-trisphosphate; Fe2+

## Related pathways
  Citrate cycle (TCA cycle); MAPK signaling pathway; Calcium signaling pathway; Ubiquitin mediated proteolysis; mTOR signaling pathway; PI3K-Akt signaling pathway; VEGF signaling pathway
